S-adenosyl-L-methionine biosynthesis in Massiliimalia timonensis

Class: Amino-acid biosynthesis. Proteins placed by automatic annotation (unreviewed entries).

Sub-pathway: S-adenosyl-L-methionine from L-methionine
Step 1 of 1: methionine adenosyltransferase (EC 2.5.1.6). Genes: metK (H8702_10295, A0A8J6P8U1), metK (H8702_03665, A0A8J6PBA7)
  L-methionine + ATP + H2O = S-adenosyl-L-methionine + phosphate + diphosphate [RHEA:21080]
